# Tp4g22590 targets

Organism: Thellungiella parvula
Source: PlantRegMap
Method: promoter scan with the factor's binding motif, no further support

Genes with the motif in their promoter (182):
Tp1g01920 Tp1g06430 Tp1g07290 Tp1g08010 Tp1g09150 Tp1g09590 Tp1g11110 Tp1g14020 Tp1g15030 Tp1g16450 Tp1g18730 Tp1g20530 Tp1g22160 Tp1g22510 Tp1g22850 Tp1g23690 Tp1g28050 Tp1g29930 Tp1g36700 Tp1g38250 Tp1g38900 Tp1g39390 Tp1g40350 Tp2g00280 Tp2g01860
Tp2g02690 Tp2g04690 Tp2g05730 Tp2g05940 Tp2g06990 Tp2g07360 Tp2g12330 Tp2g14330 Tp2g15160 Tp2g16320 Tp2g18040 Tp2g18450 Tp2g19260 Tp2g20570 Tp2g21410 Tp2g21510 Tp2g23060 Tp2g24240 Tp2g24250 Tp3g00610 Tp3g01640 Tp3g02740 Tp3g05080 Tp3g06340 Tp3g08680
Tp3g14450 Tp3g16040 Tp3g16570 Tp3g18820 Tp3g19100 Tp3g19170 Tp3g20510 Tp3g21010 Tp3g23740 Tp3g24230 Tp3g24440 Tp3g27720 Tp3g27810 Tp3g28690 Tp3g30950 Tp3g30980 Tp3g31090 Tp3g31700 Tp3g33910 Tp4g02210 Tp4g04810 Tp4g05930 Tp4g07550 Tp4g13390 Tp4g15310
Tp4g15850 Tp4g15880 Tp4g18910 Tp4g20030 Tp4g21080 Tp4g21330 Tp4g24010 Tp4g25520 Tp4g26200 Tp4g26550 Tp5g01020 Tp5g01910 Tp5g03600 Tp5g03750 Tp5g04980 Tp5g05300 Tp5g05310 Tp5g05340 Tp5g06740 Tp5g06890 Tp5g09430 Tp5g10560 Tp5g10710 Tp5g11110 Tp5g11160
Tp5g11310 Tp5g11590 Tp5g13030 Tp5g13790 Tp5g14030 Tp5g14040 Tp5g14190 Tp5g15960 Tp5g21500 Tp5g21810 Tp5g22090 Tp5g22100 Tp5g26460 Tp5g26470 Tp5g26920 Tp5g29300 Tp5g30890 Tp5g30900 Tp5g31170 Tp5g32830 Tp5g34610 Tp5g34620 Tp6g02220 Tp6g04080 Tp6g04130
Tp6g04520 Tp6g07590 Tp6g07880 Tp6g10130 Tp6g13670 Tp6g13850 Tp6g14070 Tp6g14100 Tp6g16190 Tp6g17550 Tp6g18180 Tp6g18680 Tp6g19610 Tp6g20040 Tp6g23720 Tp6g25230 Tp6g26120 Tp6g26300 Tp6g27180 Tp6g28640 Tp6g29300 Tp6g29360 Tp6g30480 Tp6g32350 Tp6g34190
Tp6g34520 Tp6g34630 Tp6g37700 Tp6g37890 Tp6g39350 Tp6g40060 Tp6g40100 Tp6g40770 Tp7g01370 Tp7g11500 Tp7g12120 Tp7g12580 Tp7g13020 Tp7g13830 Tp7g15710 Tp7g16460 Tp7g16690 Tp7g16700 Tp7g21870 Tp7g22330 Tp7g22340 Tp7g24260 Tp7g27250 Tp7g29180 Tp7g29390
Tp7g29540 Tp7g30270 Tp7g32090 Tp7g32200 Tp7g33370 Tp7g35090 Tp7g35700
